Pathway: Sulfur relay system - Shewanella livingstonensis
KEGG pathway slj04122
Organism: Shewanella livingstonensis (Prokaryotes > Bacteria > other Gammaproteobacteria > Shewanella)
Derived from the reference map by orthology, which does not show that the pathway is active here.
Class: Genetic Information Processing > Folding, sorting and degradation

Ubiquitin and ubiquitin-like proteins (Ubls) are signalling messengers that control many cellular functions, such as cell proliferation, apoptosis, and DNA repair. It is suggested that Ub-protein modification evolved from prokaryotic sulfurtransfer systems. Molybdenum cofactor (Moco) and thiamin are sulfur-containing cofactors whose biosynthesis includes a key sulfur transfer step that uses unique sulfur carrier proteins, MoaD and ThiS. Ubiquitin, MoaD, and ThiS are all structurally related proteins whose C-termini are activated through adenylation by homologous E1-like enzymes. s2T biosynthesis may share similar chemistry with Moco and thiamin synthesis. In Saccharomyces cerevisiae, Urm1 and Uba4 function as part of a ubl protein conjugation system, though they have sequence homology to bacterial sulfur-transfer enzymes and the ability to function in sulfur transfer.

[Interactions and regulation (reference wiring, genes placed by orthology)]
- Key: -> activation, -| inhibition, => induced expression, =| repressed expression, --- binding, -+- dissociation, ..> indirect effect, -/- lost interaction, ... state change.
- EGC82_08965 [iscS] -> EGC82_17260 [TST]
- EGC82_08965 [iscS] -> tusA/EGC82_12975 [tusA]
- tusA/EGC82_12975 [tusA] -> tusD
- tusD -> tusC; tusE
- tusE -> mnmA (binding/association)
- EGC82_01570 [moaD] --- moeB
- EGC82_01570 [moaD] -> moaE
- EGC82_08965 [iscS] -> moeB
- dsrH -> tusC
- EGC82_08965 [iscS] -> thiI
- thiI --- EGC82_10145 [thiF]
- thiS -> EGC82_10145 [thiF]

[Genes]
- EGC82_08965: IscS subfamily cysteine desulfurase [K04487; EC 2.8.1.7]
- EGC82_17260: sulfurtransferase [K01011; EC 2.8.1.1, 2.8.1.2]
- tusA (EGC82_01170): sulfurtransferase TusA [K04085; EC 2.8.1.-]
- EGC82_12975: sulfurtransferase TusA family protein [K04085; EC 2.8.1.-]
- dsrH (EGC82_12675): sulfurtransferase complex subunit TusB [K07237]
- tusC (EGC82_12670): sulfurtransferase complex subunit TusC [K07236]
- tusD (EGC82_12665): sulfurtransferase complex subunit TusD [K07235; EC 2.8.1.-]
- [EC:2.8.1.-]
- tusE (EGC82_12680): TusE/DsrC/DsvC family sulfur relay protein [K11179; EC 2.8.1.-]
- mnmA (EGC82_09835): tRNA 2-thiouridine(34) synthase MnmA [K00566; EC 2.8.1.13]
- moaE (EGC82_01575): molybdopterin synthase catalytic subunit MoaE [K03635; EC 2.8.1.12]
- moaA (EGC82_01560): GTP 3',8-cyclase MoaA [K03639; EC 4.1.99.22]
- EGC82_01570: molybdopterin synthase sulfur carrier subunit [K03636]
- moeB (EGC82_01635): molybdopterin-synthase adenylyltransferase MoeB [K21029; EC 2.7.7.80]
- moaC (EGC82_01565): cyclic pyranopterin monophosphate synthase MoaC [K03637; EC 4.6.1.17]
- EGC82_00650: molybdopterin adenylyltransferase [K03831; EC 2.7.7.75]
- thiI (EGC82_15795): tRNA 4-thiouridine(8) synthase ThiI [K03151; EC 2.8.1.4]
- thiS (EGC82_10150): sulfur carrier protein ThiS [K03154]
- EGC82_10145: HesA/MoeB/ThiF family protein [K03148; EC 2.7.7.73]
